RNA polymerase in Candidatus Steffania adelgidicola

Genome GCF_020541225.1 (Gammaproteobacteria); 5 of 16 orthologous groups present.

- RpoA, DNA-directed RNA polymerase, alpha subunit/40 kD subunit (COG0202): GFK82_RS01460 (WP_226811156.1, 329 aa)
- RpoB, DNA-directed RNA polymerase, beta subunit/140 kD subunit (COG0085): GFK82_RS03465 (WP_226810732.1, 1342 aa)
- RpoC, DNA-directed RNA polymerase, beta' subunit/160 kD subunit (COG0086): GFK82_RS03470 (WP_226810733.1, 1408 aa)
- RpoD, DNA-directed RNA polymerase, sigma subunit (sigma70/sigma32) (COG0568): GFK82_RS02715 (WP_226810400.1, 613 aa), GFK82_RS03040 (WP_226810519.1, 285 aa)
- RpoZ, DNA-directed RNA polymerase, subunit K/omega (COG1758): GFK82_RS02985 (WP_226810477.1, 91 aa)
Not found in this genome: RpoE (COG1595), RpoE (COG3343), RpoEps (COG5503), RpoF (COG1460), RpoN (COG1508), FliA (COG1191), RPB5 (COG2012), RPB7 (COG1095), RPB9 (COG1594), RPB11 (COG1761), RPC10 (COG1996)
